Fatty acid biosynthesis in Sandaracinus amylolyticus

Class: Lipid metabolism. Proteins placed by automatic annotation (unreviewed entries).

Member: beta-ketoacyl-[acyl-carrier-protein] synthase III (EC 2.3.1.180). Genes: fabH (DB32_007931, A0A0F6YLZ7)
  malonyl-[ACP] + acetyl-CoA + H(+) = 3-oxobutanoyl-[ACP] + CO2 + CoA [RHEA:12080]
Member: 3-oxoacyl-[acyl-carrier-protein] reductase (EC 1.1.1.100). Genes: DB32_003887 (A0A0F6YJZ0)
  a (3R)-hydroxyacyl-[ACP] + NADP(+) = a 3-oxoacyl-[ACP] + NADPH + H(+) [RHEA:17397]
Member: beta-ketoacyl-[acyl-carrier-protein] synthase I (EC 2.3.1.41); beta-ketoacyl-[acyl-carrier-protein] synthase II (EC 2.3.1.179). Genes: DB32_003889 (A0A0F6W418)
  a fatty acyl-[ACP] + malonyl-[ACP] + H(+) = a 3-oxoacyl-[ACP] + holo-[ACP] + CO2 [RHEA:22836]
  (9Z)-hexadecenoyl-[ACP] + malonyl-[ACP] + H(+) = 3-oxo-(11Z)-octadecenoyl-[ACP] + holo-[ACP] + CO2 [RHEA:55040]
Other members. Genes: DB32_002353 (A0A0F6SEH5), acpP (DB32_003478, A0A0F6SF50), acpP (DB32_003888, A0A0F6SFD2), DB32_004728 (A0A0F6SFV0), DB32_003312 (A0A0F6YHY0)
